Organism: Oryza sativa ssp. japonica
Source: MapMan bin assignment (PLAZA 5.0)

Genes assigned to this bin (2):
- LOC4328840 (phospholipid scramblase family protein C343.06c)
- LOC4336866 (altered inheritance rate of mitochondria protein 25)

MapMan bin: Lipid metabolism > lipid trafficking > endoplasmic reticulum-plastid lipid transfer > phospholipid transverse translocation > phospholipid scramblase
Identifier: 5.8.2.1.2
Parent bin: Lipid metabolism > lipid trafficking > endoplasmic reticulum-plastid lipid transfer > phospholipid transverse translocation
